L-isoleucine biosynthesis in Chitinophaga ginsengisoli

Class: Amino-acid biosynthesis. Proteins placed by automatic annotation (unreviewed entries).

Sub-pathway: 2-oxobutanoate from L-threonine
Step 1 of 1: threonine ammonia-lyase (EC 4.3.1.19). Genes: ilvA (CLV42_106241, A0A2P8G7F7)
  L-threonine = 2-oxobutanoate + NH4(+) [RHEA:22108]

Sub-pathway: L-isoleucine from 2-oxobutanoate
Step 1 of 4: acetolactate synthase (EC 2.2.1.6). Genes: CLV42_108119 (A0A2P8G2I9), CLV42_108118 (A0A2P8G2J6), CLV42_106238 (A0A2P8G7E6), CLV42_106239 (A0A2P8G7G0)
  2 pyruvate + H(+) = (2S)-2-acetolactate + CO2 [RHEA:25249]
Step 3 of 4: dihydroxy-acid dehydratase (EC 4.2.1.9). Genes: ilvD (CLV42_106237, A0A2P8G7F4)
  (2R,3R)-2,3-dihydroxy-3-methylpentanoate = (S)-3-methyl-2-oxopentanoate + H2O [RHEA:27694]
  (2R)-2,3-dihydroxy-3-methylbutanoate = 3-methyl-2-oxobutanoate + H2O [RHEA:24809]
Step 4 of 4: branched-chain-amino-acid transaminase (EC 2.6.1.42). Genes: ilvE (CLV42_106236, A0A2P8G7F9)
  L-leucine + 2-oxoglutarate = 4-methyl-2-oxopentanoate + L-glutamate [RHEA:18321]
  L-isoleucine + 2-oxoglutarate = (S)-3-methyl-2-oxopentanoate + L-glutamate [RHEA:24801]
  L-valine + 2-oxoglutarate = 3-methyl-2-oxobutanoate + L-glutamate [RHEA:24813]
Step 4 of 4: branched-chain-amino-acid transaminase (EC 2.6.1.42). Genes: CLV42_11074 (A0A2P8FYW7)
  L-isoleucine + 2-oxoglutarate = (S)-3-methyl-2-oxopentanoate + L-glutamate [RHEA:24801]
  L-valine + 2-oxoglutarate = 3-methyl-2-oxobutanoate + L-glutamate [RHEA:24813]
  L-leucine + 2-oxoglutarate = 4-methyl-2-oxopentanoate + L-glutamate [RHEA:18321]

Not placed at a step:
Other members. Genes: CLV42_106240 (A0A2P8G7Q3)
